Organism: Amanita muscaria Koide BX008. Proteins placed by automatic annotation (unreviewed entries).

Member: 2-(3-amino-3-carboxypropyl)histidine synthase (EC 2.5.1.108). Genes: M378DRAFT_72557 (A0A0C2TME4)
  L-histidyl-[translation elongation factor 2] + S-adenosyl-L-methionine = 2-[(3S)-amino-3-carboxypropyl]-L-histidyl-[translation elongation factor 2] + S-methyl-5'-thioadenosine + H(+) [RHEA:36783]
Member: diphthine methyl ester synthase (EC 2.1.1.314). Genes: M378DRAFT_166318 (A0A0C2WKA7)
  2-[(3S)-amino-3-carboxypropyl]-L-histidyl-[translation elongation factor 2] + 4 S-adenosyl-L-methionine = diphthine methyl ester-[translation elongation factor 2] + 4 S-adenosyl-L-homocysteine + 3 H(+) [RHEA:42652]
Member. Genes: M378DRAFT_154642 (A0A0C2T5G8)
  2 [3Fe-4S](0)-[protein] + 2 Fe(2+)-[Dph3] + NADH = 2 [4Fe-4S](1+)-[protein] + 2 [Dph3] + NAD(+) + H(+) [RHEA:71239]
  [3Fe-4S](1+)-[protein] + Fe(2+)-[Dph3] = [3Fe-4S](0)-[protein] + Fe(3+)-[Dph3] [RHEA:71235]
Other members. Genes: M378DRAFT_154924 (A0A0C2T5X1), M378DRAFT_170393 (A0A0C2WBE0)

Pathway: peptidyl-diphthamide biosynthesis (protein modification) in Amanita muscaria Koide BX008.
